Chorismate biosynthesis in Bifidobacterium platyrrhinorum

Class: Metabolic intermediate biosynthesis. Proteins placed by automatic annotation (unreviewed entries).

Sub-pathway: chorismate from D-erythrose 4-phosphate and phosphoenolpyruvate
Step 1 of 7: 3-deoxy-7-phosphoheptulonate synthase (EC 2.5.1.54). Genes: GFD21_04245 (A0A6L9SR11), GFD21_04240 (A0A6L9SS41)
  D-erythrose 4-phosphate + phosphoenolpyruvate + H2O = 7-phospho-2-dehydro-3-deoxy-D-arabino-heptonate + phosphate [RHEA:14717]
Step 2 of 7: 3-dehydroquinate synthase (EC 4.2.3.4); shikimate kinase (EC 2.7.1.71). Genes: aroK (GFD21_02160, A0A6L9SR09)
  7-phospho-2-dehydro-3-deoxy-D-arabino-heptonate = 3-dehydroquinate + phosphate [RHEA:21968]
  shikimate + ATP = 3-phosphoshikimate + ADP + H(+) [RHEA:13121]
Step 3 of 7: 3-dehydroquinate dehydratase (EC 4.2.1.10). Genes: aroQ (GFD21_02165, A0A6L9SPZ7)
  3-dehydroquinate = 3-dehydroshikimate + H2O [RHEA:21096]
Step 6 of 7: 3-phosphoshikimate 1-carboxyvinyltransferase (EC 2.5.1.19). Genes: aroA (GFD21_10760, A0A6L9SWM1)
  3-phosphoshikimate + phosphoenolpyruvate = 5-O-(1-carboxyvinyl)-3-phosphoshikimate + phosphate [RHEA:21256]
Step 7 of 7: chorismate synthase (EC 4.2.3.5). Genes: aroC (GFD21_02155, A0A6L9SQ47)
  5-O-(1-carboxyvinyl)-3-phosphoshikimate = chorismate + phosphate [RHEA:21020]
